Lipoprotein biosynthesis (N-acyl transfer) in Trinickia terrae

Class: Protein modification. Proteins placed by automatic annotation (unreviewed entries).

Member: apolipoprotein N-acyltransferase (EC 2.3.1.269). Genes: lnt (FAZ69_12245, A0A4U1I8B9)
  N-terminal S-1,2-diacyl-sn-glyceryl-L-cysteinyl-[lipoprotein] + a glycerophospholipid = N-acyl-S-1,2-diacyl-sn-glyceryl-L-cysteinyl-[lipoprotein] + a 2-acyl-sn-glycero-3-phospholipid + H(+) [RHEA:48228]
